Pyrimidine biosynthesis in Agrobacterium fabrum C58

Genome GCF_000092025.1 (Alphaproteobacteria); 10 of 10 orthologous groups present.

- PyrB, Asparta (COG0540; Hte carbamoyltransferase, catalytic subunit): ATU_RS06440 (WP_010971534.1, 313 aa)
- PyrC, Dihydroorotase (COG0418; EC 3.5.2.3): ATU_RS01920 (WP_010970870.1, 345 aa)
- AllB, Dihydroorotase (COG0044; EC 3.5.2.3): ATU_RS06435 (WP_010971533.1, 430 aa), ATU_RS11625 (WP_035256003.1, 484 aa)
- PyrD, Dihydroorotate dehydrogenase (COG0167; EC 1.3.5.2): ATU_RS02395 (WP_010970931.1, 363 aa)
- PyrE, Orotate phosphoribosyltransferase (COG0461; EC 2.4.2.10): ATU_RS01925 (WP_010970871.1, 232 aa)
- PyrF, Orotidine-5'-phosphate decarboxylase (COG0284; EC 4.1.1.23): ATU_RS01425 (WP_010970804.1, 235 aa)
- Adk, Adenylate kinase (COG0563; EC 2.7.4.3): ATU_RS07095 (WP_010971624.1, 189 aa), ATU_RS09410 (WP_006313983.1, 196 aa)
- PyrH, Uridylate kinase (COG0528; EC 2.7.4.22): ATU_RS06790 (WP_003502561.1, 240 aa)
- Ndk, Nucleoside diphosphate kinase (COG0105; EC 2.7.4.6): ATU_RS05540 (WP_003502118.1, 140 aa)
- PyrG, CTP synthase (UTP-ammonia lyase) (COG0504; EC 6.3.4.2): ATU_RS07945 (WP_006315432.1, 545 aa), ATU_RS26150 (WP_010974704.1, 407 aa)
